# Protein biosynthesis > ribosome biogenesis > large ribosomal subunit (LSU) > LSU proteome > component RPL22

Organism: Physcomitrium patens
Source: MapMan bin assignment (PLAZA 5.0)

Genes assigned to this bin (8):
LOC112283676, LOC112288229, LOC112288714, LOC112288911, LOC141044379, Pp3c16_17710, Pp3c2_28500, Pp3c2_28510

Identifier: 17.1.2.1.22
Parent bin: Protein biosynthesis > ribosome biogenesis > large ribosomal subunit (LSU) > LSU proteome
